Lipid IV(A) biosynthesis in Azospirillum palustre

Class: Glycolipid biosynthesis. Proteins placed by automatic annotation (unreviewed entries).

Sub-pathway: lipid IV(A) from (3R)-3-hydroxytetradecanoyl-[acyl-carrier-protein] and UDP-N-acetyl-alpha-D-glucosamine
Step 1 of 6: acyl-[acyl-carrier-protein]--UDP-N-acetylglucosamine O-acyltransferase (EC 2.3.1.129). Genes: lpxA (CRT60_29225, A0A2B8B7K4)
  a (3R)-hydroxyacyl-[ACP] + UDP-N-acetyl-alpha-D-glucosamine = a UDP-3-O-[(3R)-3-hydroxyacyl]-N-acetyl-alpha-D-glucosamine + holo-[ACP] [RHEA:67812]
Step 2 of 6: UDP-3-O-acyl-N-acetylglucosamine deacetylase (EC 3.5.1.108). Genes: lpxC (CRT60_25930, A0A2B8B1C5)
  a UDP-3-O-[(3R)-3-hydroxyacyl]-N-acetyl-alpha-D-glucosamine + H2O = a UDP-3-O-[(3R)-3-hydroxyacyl]-alpha-D-glucosamine + acetate [RHEA:67816]
Step 6 of 6: tetraacyldisaccharide 4'-kinase (EC 2.7.1.130). Genes: lpxK (CRT60_32010, A0A2B8B6S9)
  a lipid A disaccharide + ATP = a lipid IVA + ADP + H(+) [RHEA:67840]
